Hypericibacter-adhaerens (paromita98/RECONSTRUCTION-OF-GENOME-SCALE-METABOLIC-MODEL): streptorubin B biosynthesis
Organism: Hypericibacter adhaerens
59 reactions and 16 genes.

reaction | equation | compartment | EC | gene rule | PMID
Dodecanoyl-[acyl-carrier protein]:malonyl-CoA C-acyltransferase(decarboxylating, oxoacyl- and enoyl-reducing) | H+ + NADH + (2E)-Dodecenoyl-[acp] → NAD + Dodecanoyl-ACP | cytosol | 2.3.1.86 | NZ_CP042582_1_1697096_1695576 or NZ_CP042582_1_1995473_1993839 or NZ_CP042582_1_2421667_2423262 or NZ_CP042582_1_289610_288066 or NZ_CP042582_1_3287269_3285674 or NZ_CP042582_1_4193535_4194311 or NZ_CP042582_1_4995552_4996958 or NZ_CP042582_1_5306979_5308640 or NZ_CP042582_1_5761636_5760167 or NZ_CP042582_1_972884_972138 | -
dodecanoyl-[acyl-carrier-protein]:malonyl-[acyl-carrier-protein] C-acyltransferase (decarboxylating) | H+ + Dodecanoyl-ACP + Malonyl-acyl-carrierprotein- → CO2 + 3-oxotetradecanoyl-acp + ACP | cytosol | 2.3.1.179, 2.3.1.41 | NZ_CP042582_1_1431683_1432903 or NZ_CP042582_1_1697096_1695576 or NZ_CP042582_1_1912741_1911539 or NZ_CP042582_1_1995473_1993839 or NZ_CP042582_1_2421667_2423262 or NZ_CP042582_1_289610_288066 or NZ_CP042582_1_3019365_3018400 or NZ_CP042582_1_3287269_3285674 or NZ_CP042582_1_3325721_3324504 or NZ_CP042582_1_3498466_3497210 or NZ_CP042582_1_4995552_4996958 or NZ_CP042582_1_5306979_5308640 or NZ_CP042582_1_5761636_5760167 | -
(3R)-3-Hydroxytetradecanoyl-[acyl-carrier-protein]:NADP+ oxidoreductase | NADP + HMA ⇌ H+ + NADPH + 3-oxotetradecanoyl-acp | cytosol | 2.3.1.86 | NZ_CP042582_1_1697096_1695576 or NZ_CP042582_1_1995473_1993839 or NZ_CP042582_1_2421667_2423262 or NZ_CP042582_1_289610_288066 or NZ_CP042582_1_3287269_3285674 or NZ_CP042582_1_3499693_3498959 or NZ_CP042582_1_4995552_4996958 or NZ_CP042582_1_5306979_5308640 or NZ_CP042582_1_5761636_5760167 | -
acetyl-CoA:[acyl-carrier-protein] S-acetyltransferase | Acetyl-CoA + ACP ⇌ CoA + Acetyl-ACP | cytosol | 2.3.1.86 | NZ_CP042582_1_1697096_1695576 or NZ_CP042582_1_1995473_1993839 or NZ_CP042582_1_2421667_2423262 or NZ_CP042582_1_289610_288066 or NZ_CP042582_1_3019365_3018400 or NZ_CP042582_1_3287269_3285674 or NZ_CP042582_1_4995552_4996958 or NZ_CP042582_1_5306979_5308640 or NZ_CP042582_1_5761636_5760167 | -
Acyl-[acyl-carrier-protein]:malonyl-[acyl-carrier-protein] C-acyltransferase (decarboxylating) | H+ + Malonyl-acyl-carrierprotein- + Acetyl-ACP → CO2 + Acetoacetyl-ACP + ACP | cytosol | 2.3.1.179, 2.3.1.41 | NZ_CP042582_1_1431683_1432903 or NZ_CP042582_1_1697096_1695576 or NZ_CP042582_1_1912741_1911539 or NZ_CP042582_1_1995473_1993839 or NZ_CP042582_1_2421667_2423262 or NZ_CP042582_1_289610_288066 or NZ_CP042582_1_3019365_3018400 or NZ_CP042582_1_3287269_3285674 or NZ_CP042582_1_3325721_3324504 or NZ_CP042582_1_3498466_3497210 or NZ_CP042582_1_4995552_4996958 or NZ_CP042582_1_5306979_5308640 or NZ_CP042582_1_5761636_5760167 | -
(3R)-3-Hydroxybutanoyl-[acyl-carrier protein]:NADP+ oxidoreductase | NADP + (R)-3-Hydroxybutanoyl-[acyl-carrier protein] ⇌ H+ + NADPH + Acetoacetyl-ACP | cytosol | 2.3.1.86 | NZ_CP042582_1_1697096_1695576 or NZ_CP042582_1_1995473_1993839 or NZ_CP042582_1_2421667_2423262 or NZ_CP042582_1_289610_288066 or NZ_CP042582_1_3287269_3285674 or NZ_CP042582_1_3499693_3498959 or NZ_CP042582_1_4995552_4996958 or NZ_CP042582_1_5306979_5308640 or NZ_CP042582_1_5761636_5760167 | -
(3R)-3-Hydroxybutanoyl-[acyl-carrier-protein] hydro-lyase | (R)-3-Hydroxybutanoyl-[acyl-carrier protein] → H2O + But-2-enoyl-[acyl-carrier protein] | cytosol | 4.2.1.59, 4.2.1.58, 4.2.1.60, 4.2.1.61 | - | -
Butyryl-[acyl-carrier protein]:malonyl-CoA C-acyltransferase(decarboxylating, oxoacyl- and enoyl-reducing) | H+ + NADH + But-2-enoyl-[acyl-carrier protein] → NAD + Butyryl-ACP | cytosol | 2.3.1.86 | NZ_CP042582_1_1697096_1695576 or NZ_CP042582_1_1995473_1993839 or NZ_CP042582_1_2421667_2423262 or NZ_CP042582_1_289610_288066 or NZ_CP042582_1_3287269_3285674 or NZ_CP042582_1_4193535_4194311 or NZ_CP042582_1_4995552_4996958 or NZ_CP042582_1_5306979_5308640 or NZ_CP042582_1_5761636_5760167 or NZ_CP042582_1_972884_972138 | -
butyryl-[acyl-carrier protein]:malonyl-[acyl-carrier-protein] C-acyltransferase (decarboxylating) | H+ + Butyryl-ACP + Malonyl-acyl-carrierprotein- → CO2 + 3-Oxohexanoyl-[acp] + ACP | cytosol | 2.3.1.179, 2.3.1.41 | NZ_CP042582_1_1431683_1432903 or NZ_CP042582_1_1697096_1695576 or NZ_CP042582_1_1912741_1911539 or NZ_CP042582_1_1995473_1993839 or NZ_CP042582_1_2421667_2423262 or NZ_CP042582_1_289610_288066 or NZ_CP042582_1_3019365_3018400 or NZ_CP042582_1_3287269_3285674 or NZ_CP042582_1_3325721_3324504 or NZ_CP042582_1_3498466_3497210 or NZ_CP042582_1_4995552_4996958 or NZ_CP042582_1_5306979_5308640 or NZ_CP042582_1_5761636_5760167 | -
(3R)-3-Hydroxyhexanoyl-[acyl-carrier-protein]:NADP+ oxidoreductase | NADP + D-3-Hydroxyhexanoyl-[acp] ⇌ H+ + NADPH + 3-Oxohexanoyl-[acp] | cytosol | 2.3.1.86 | NZ_CP042582_1_1697096_1695576 or NZ_CP042582_1_1995473_1993839 or NZ_CP042582_1_2421667_2423262 or NZ_CP042582_1_289610_288066 or NZ_CP042582_1_3287269_3285674 or NZ_CP042582_1_3499693_3498959 or NZ_CP042582_1_4995552_4996958 or NZ_CP042582_1_5306979_5308640 or NZ_CP042582_1_5761636_5760167 | -
3-hydroxyacyl-[acyl-carrier-protein] dehydratase (n-C4:0) | (R)-3-Hydroxyacyl-[acyl-carrier protein] ⇌ H2O + But-2-enoyl-[acyl-carrier protein] | cytosol | 4.2.1.59, 4.2.1.58, 4.2.1.60, 4.2.1.61 | - | -
(3R)-3-Hydroxybutanoyl-[acyl-carrier-protein] hydro-lyase | D-3-Hydroxyhexanoyl-[acp] ⇌ H2O + (2E)-Hexenoyl-[acp] | cytosol | 2.3.1.86 | NZ_CP042582_1_1697096_1695576 or NZ_CP042582_1_1995473_1993839 or NZ_CP042582_1_2421667_2423262 or NZ_CP042582_1_289610_288066 or NZ_CP042582_1_3287269_3285674 or NZ_CP042582_1_4995552_4996958 or NZ_CP042582_1_5306979_5308640 or NZ_CP042582_1_5761636_5760167 | -
Hexanoyl-[acyl-carrier protein]:malonyl-CoA C-acyltransferase(decarboxylating, oxoacyl- and enoyl-reducing) | H+ + NADH + (2E)-Hexenoyl-[acp] → NAD + Hexanoyl-ACP | cytosol | 2.3.1.86 | NZ_CP042582_1_1697096_1695576 or NZ_CP042582_1_1995473_1993839 or NZ_CP042582_1_2421667_2423262 or NZ_CP042582_1_289610_288066 or NZ_CP042582_1_3287269_3285674 or NZ_CP042582_1_4193535_4194311 or NZ_CP042582_1_4995552_4996958 or NZ_CP042582_1_5306979_5308640 or NZ_CP042582_1_5761636_5760167 or NZ_CP042582_1_972884_972138 | -
hexanoyl-[acyl-carrier protein]:malonyl-[acyl-carrier-protein] C-acyltransferase (decarboxylating) | H+ + Hexanoyl-ACP + Malonyl-acyl-carrierprotein- → CO2 + 3-oxooctanoyl-acp + ACP | cytosol | 2.3.1.179, 2.3.1.41 | NZ_CP042582_1_1431683_1432903 or NZ_CP042582_1_1697096_1695576 or NZ_CP042582_1_1912741_1911539 or NZ_CP042582_1_1995473_1993839 or NZ_CP042582_1_2421667_2423262 or NZ_CP042582_1_289610_288066 or NZ_CP042582_1_3019365_3018400 or NZ_CP042582_1_3287269_3285674 or NZ_CP042582_1_3325721_3324504 or NZ_CP042582_1_3498466_3497210 or NZ_CP042582_1_4995552_4996958 or NZ_CP042582_1_5306979_5308640 or NZ_CP042582_1_5761636_5760167 | -
(3R)-3-Hydroxyoctanoyl-[acyl-carrier-protein]:NADP+ oxidoreductase | NADP + (R)-3-Hydroxyoctanoyl-[acyl-carrier protein] ⇌ H+ + NADPH + 3-oxooctanoyl-acp | cytosol | 2.3.1.86 | NZ_CP042582_1_1697096_1695576 or NZ_CP042582_1_1995473_1993839 or NZ_CP042582_1_2421667_2423262 or NZ_CP042582_1_289610_288066 or NZ_CP042582_1_3287269_3285674 or NZ_CP042582_1_3499693_3498959 or NZ_CP042582_1_4995552_4996958 or NZ_CP042582_1_5306979_5308640 or NZ_CP042582_1_5761636_5760167 | -
(3R)-3-Hydroxypalmitoyl-[acyl-carrier-protein] hydro-lyase | R-3-hydroxypalmitoyl-acyl-carrierprotein- ⇌ H2O + (2E)-Hexadecenoyl-[acp] | cytosol | 2.3.1.86 | NZ_CP042582_1_1697096_1695576 or NZ_CP042582_1_1995473_1993839 or NZ_CP042582_1_2421667_2423262 or NZ_CP042582_1_289610_288066 or NZ_CP042582_1_3287269_3285674 or NZ_CP042582_1_4995552_4996958 or NZ_CP042582_1_5306979_5308640 or NZ_CP042582_1_5761636_5760167 | -
Hexadecanoyl-[acyl-carrier protein]:malonyl-CoA C-acyltransferase(decarboxylating, oxoacyl- and enoyl-reducing) | H+ + NADH + (2E)-Hexadecenoyl-[acp] → NAD + hexadecanoyl-acp | cytosol | 2.3.1.86 | NZ_CP042582_1_1697096_1695576 or NZ_CP042582_1_1995473_1993839 or NZ_CP042582_1_2421667_2423262 or NZ_CP042582_1_289610_288066 or NZ_CP042582_1_3287269_3285674 or NZ_CP042582_1_4193535_4194311 or NZ_CP042582_1_4995552_4996958 or NZ_CP042582_1_5306979_5308640 or NZ_CP042582_1_5761636_5760167 or NZ_CP042582_1_972884_972138 | -
trans hexadecenoyl-[acp] reductase | H+ + NADH + (2E)-Hexadecenoyl-[acp] → NAD + Palmitoyl-ACP | cytosol | 1.3.1.9 | NZ_CP042582_1_4193535_4194311 or NZ_CP042582_1_972884_972138 | -
3-oxoacyl-[acyl-carrier-protein] synthase (n-C18:0) | H+ + Malonyl-acyl-carrierprotein- + Palmitoyl-ACP → CO2 + ACP + 3-Oxooctadecanoyl-[acyl-carrier protein] | cytosol | 2.3.1.179, 2.3.1.41 | NZ_CP042582_1_1431683_1432903 or NZ_CP042582_1_1912741_1911539 or NZ_CP042582_1_3325721_3324504 or NZ_CP042582_1_3498466_3497210 | -
3-oxoacyl-[acyl-carrier-protein] reductase (n-C18:0) | H+ + NADPH + 3-Oxooctadecanoyl-[acyl-carrier protein] ⇌ NADP + R-3-Hydroxyoctadecanoyl-acyl-carrierprotein- | cytosol | 1.1.1.100 | NZ_CP042582_1_3499693_3498959 | -
3-hydroxyacyl-[acyl-carrier-protein] dehydratase (n-C18:0) | R-3-Hydroxyoctadecanoyl-acyl-carrierprotein- → H2O + trans-octadec-2-enoyl-[acyl-carrier protein] | cytosol | 4.2.1.59, 4.2.1.58, 4.2.1.60, 4.2.1.61 | - | -
(3R)-3-Hydroxybutanoyl-[acyl-carrier-protein] hydro-lyase | (R)-3-Hydroxyoctanoyl-[acyl-carrier protein] → H2O + (2E)-Octenoyl-[acp] | cytosol | 2.3.1.86 | NZ_CP042582_1_1697096_1695576 or NZ_CP042582_1_1995473_1993839 or NZ_CP042582_1_2421667_2423262 or NZ_CP042582_1_289610_288066 or NZ_CP042582_1_3287269_3285674 or NZ_CP042582_1_4995552_4996958 or NZ_CP042582_1_5306979_5308640 or NZ_CP042582_1_5761636_5760167 | -
Octanoyl-[acyl-carrier protein]:malonyl-CoA C-acyltransferase(decarboxylating, oxoacyl- and enoyl-reducing) | H+ + NADH + (2E)-Octenoyl-[acp] → NAD + Octanoyl-ACP | cytosol | 2.3.1.86 | NZ_CP042582_1_1697096_1695576 or NZ_CP042582_1_1995473_1993839 or NZ_CP042582_1_2421667_2423262 or NZ_CP042582_1_289610_288066 or NZ_CP042582_1_3287269_3285674 or NZ_CP042582_1_4193535_4194311 or NZ_CP042582_1_4995552_4996958 or NZ_CP042582_1_5306979_5308640 or NZ_CP042582_1_5761636_5760167 or NZ_CP042582_1_972884_972138 | -
Octanoyl-[acyl-carrier protein]:malonyl-[acyl-carrier-protein] C-acyltransferase (decarboxylating) | H+ + Octanoyl-ACP + Malonyl-acyl-carrierprotein- → CO2 + 3-oxodecanoyl-acp + ACP | cytosol | 2.3.1.179, 2.3.1.41 | NZ_CP042582_1_1431683_1432903 or NZ_CP042582_1_1697096_1695576 or NZ_CP042582_1_1912741_1911539 or NZ_CP042582_1_1995473_1993839 or NZ_CP042582_1_2421667_2423262 or NZ_CP042582_1_289610_288066 or NZ_CP042582_1_3019365_3018400 or NZ_CP042582_1_3287269_3285674 or NZ_CP042582_1_3325721_3324504 or NZ_CP042582_1_3498466_3497210 or NZ_CP042582_1_4995552_4996958 or NZ_CP042582_1_5306979_5308640 or NZ_CP042582_1_5761636_5760167 | -
(3R)-3-Hydroxydecanoyl-[acyl-carrier-protein]:NADP+ oxidoreductase | H+ + NADPH + 3-oxodecanoyl-acp → NADP + (R)-3-Hydroxydecanoyl-[acyl-carrier protein] | cytosol | 2.3.1.86 | NZ_CP042582_1_1697096_1695576 or NZ_CP042582_1_1995473_1993839 or NZ_CP042582_1_2421667_2423262 or NZ_CP042582_1_289610_288066 or NZ_CP042582_1_3287269_3285674 or NZ_CP042582_1_3499693_3498959 or NZ_CP042582_1_4995552_4996958 or NZ_CP042582_1_5306979_5308640 or NZ_CP042582_1_5761636_5760167 | -
(3R)-3-Hydroxybutanoyl-[acyl-carrier-protein] hydro-lyase | (R)-3-Hydroxydecanoyl-[acyl-carrier protein] ⇌ H2O + (2E)-Decenoyl-[acp] | cytosol | 2.3.1.86 | NZ_CP042582_1_1697096_1695576 or NZ_CP042582_1_1995473_1993839 or NZ_CP042582_1_2421667_2423262 or NZ_CP042582_1_289610_288066 or NZ_CP042582_1_3287269_3285674 or NZ_CP042582_1_4995552_4996958 or NZ_CP042582_1_5306979_5308640 or NZ_CP042582_1_5761636_5760167 | -
Decanoyl-[acyl-carrier protein]:malonyl-CoA C-acyltransferase(decarboxylating, oxoacyl- and enoyl-reducing) | H+ + NADH + (2E)-Decenoyl-[acp] → NAD + Decanoyl-ACP | cytosol | 2.3.1.86 | NZ_CP042582_1_1697096_1695576 or NZ_CP042582_1_1995473_1993839 or NZ_CP042582_1_2421667_2423262 or NZ_CP042582_1_289610_288066 or NZ_CP042582_1_3287269_3285674 or NZ_CP042582_1_4193535_4194311 or NZ_CP042582_1_4995552_4996958 or NZ_CP042582_1_5306979_5308640 or NZ_CP042582_1_5761636_5760167 or NZ_CP042582_1_972884_972138 | -
Decanoyl-[acyl-carrier protein]:malonyl-[acyl-carrier-protein] C-acyltransferase (decarboxylating) | H+ + Decanoyl-ACP + Malonyl-acyl-carrierprotein- → CO2 + 3-oxododecanoyl-acp + ACP | cytosol | 2.3.1.179, 2.3.1.41 | NZ_CP042582_1_1431683_1432903 or NZ_CP042582_1_1697096_1695576 or NZ_CP042582_1_1912741_1911539 or NZ_CP042582_1_1995473_1993839 or NZ_CP042582_1_2421667_2423262 or NZ_CP042582_1_289610_288066 or NZ_CP042582_1_3019365_3018400 or NZ_CP042582_1_3287269_3285674 or NZ_CP042582_1_3325721_3324504 or NZ_CP042582_1_3498466_3497210 or NZ_CP042582_1_4995552_4996958 or NZ_CP042582_1_5306979_5308640 or NZ_CP042582_1_5761636_5760167 | -
(3R)-3-Hydroxydodecanoyl-[acyl-carrier-protein]:NADP+ oxidoreductase | NADP + D-3-Hydroxydodecanoyl-[acp] ⇌ H+ + NADPH + 3-oxododecanoyl-acp | cytosol | 2.3.1.86 | NZ_CP042582_1_1697096_1695576 or NZ_CP042582_1_1995473_1993839 or NZ_CP042582_1_2421667_2423262 or NZ_CP042582_1_289610_288066 or NZ_CP042582_1_3287269_3285674 or NZ_CP042582_1_3499693_3498959 or NZ_CP042582_1_4995552_4996958 or NZ_CP042582_1_5306979_5308640 or NZ_CP042582_1_5761636_5760167 | -
(3R)-3-Hydroxypalmitoyl-[acyl-carrier-protein] hydro-lyase | HMA ⇌ H2O + (2E)-Tetradecenoyl-[acp] | cytosol | 2.3.1.86 | NZ_CP042582_1_1697096_1695576 or NZ_CP042582_1_1995473_1993839 or NZ_CP042582_1_2421667_2423262 or NZ_CP042582_1_289610_288066 or NZ_CP042582_1_3287269_3285674 or NZ_CP042582_1_4995552_4996958 or NZ_CP042582_1_5306979_5308640 or NZ_CP042582_1_5761636_5760167 | -
Tetradecanoyl-[acyl-carrier protein]:malonyl-CoA C-acyltransferase(decarboxylating, oxoacyl- and enoyl-reducing) | H+ + NADH + (2E)-Tetradecenoyl-[acp] → NAD + Myristoyl-ACP | cytosol | 2.3.1.86 | NZ_CP042582_1_1697096_1695576 or NZ_CP042582_1_1995473_1993839 or NZ_CP042582_1_2421667_2423262 or NZ_CP042582_1_289610_288066 or NZ_CP042582_1_3287269_3285674 or NZ_CP042582_1_4193535_4194311 or NZ_CP042582_1_4995552_4996958 or NZ_CP042582_1_5306979_5308640 or NZ_CP042582_1_5761636_5760167 or NZ_CP042582_1_972884_972138 | -
Tetradecanoyl-[acyl-carrier protein]:malonyl-[acyl-carrier-protein] C-acyltransferase (decarboxylating) | H+ + Myristoyl-ACP + Malonyl-acyl-carrierprotein- → CO2 + 3-oxohexadecanoyl-acp + ACP | cytosol | 2.3.1.179, 2.3.1.41 | NZ_CP042582_1_1431683_1432903 or NZ_CP042582_1_1697096_1695576 or NZ_CP042582_1_1912741_1911539 or NZ_CP042582_1_1995473_1993839 or NZ_CP042582_1_2421667_2423262 or NZ_CP042582_1_289610_288066 or NZ_CP042582_1_3019365_3018400 or NZ_CP042582_1_3287269_3285674 or NZ_CP042582_1_3325721_3324504 or NZ_CP042582_1_3498466_3497210 or NZ_CP042582_1_4995552_4996958 or NZ_CP042582_1_5306979_5308640 or NZ_CP042582_1_5761636_5760167 | -
(3R)-3-Hydroxypalmitoyl-[acyl-carrier-protein]:NADP+ oxidoreductase | NADP + R-3-hydroxypalmitoyl-acyl-carrierprotein- ⇌ H+ + NADPH + 3-oxohexadecanoyl-acp | cytosol | 2.3.1.86 | NZ_CP042582_1_1697096_1695576 or NZ_CP042582_1_1995473_1993839 or NZ_CP042582_1_2421667_2423262 or NZ_CP042582_1_289610_288066 or NZ_CP042582_1_3287269_3285674 or NZ_CP042582_1_3499693_3498959 or NZ_CP042582_1_4995552_4996958 or NZ_CP042582_1_5306979_5308640 or NZ_CP042582_1_5761636_5760167 | -
acyl-[acyl-carrier-protein]:NAD+ oxidoreductase | H+ + NADH + trans-2,3-Dehydroacyl-[acyl-carrier protein] → NAD + Acyl-[acyl-carrier protein] | cytosol | 1.3.1.9 | NZ_CP042582_1_4193535_4194311 or NZ_CP042582_1_972884_972138 | -
(3R)-3-Hydroxypalmitoyl-[acyl-carrier protein] hydro-lyase | R-3-hydroxypalmitoyl-acyl-carrierprotein- ⇌ H2O + 2-Hexadecenoyl-[acyl-carrier protein] | cytosol | 4.2.1.59, 4.2.1.58, 4.2.1.60, 4.2.1.61 | - | -
rxn07579 | H+ + NADH + (2E)-Octadecenoyl-[acp] → NAD + Stearoyl-[acyl-carrier protein] | cytosol | 1.3.1.9 | NZ_CP042582_1_4193535_4194311 or NZ_CP042582_1_972884_972138 | -
3-oxoacyl-[acyl-carrier-protein] synthase (n-C12:1) | H+ + Malonyl-acyl-carrierprotein- + cis-dec-3-enoyl-[acyl-carrier protein] → CO2 + ACP + 3-oxo-cis-dodec-5-enoyl-[acyl-carrier protein] | cytosol | 2.3.1.179, 2.3.1.41 | NZ_CP042582_1_1431683_1432903 or NZ_CP042582_1_1912741_1911539 or NZ_CP042582_1_3325721_3324504 or NZ_CP042582_1_3498466_3497210 | -
3-oxoacyl-[acyl-carrier-protein] reductase (n-C12:1) | H+ + NADPH + 3-oxo-cis-dodec-5-enoyl-[acyl-carrier protein] ⇌ NADP + (R)-3-hydroxy-cis-dodec-5-enoyl-[acyl-carrier protein] | cytosol | 1.1.1.100 | NZ_CP042582_1_3499693_3498959 | -
3-hydroxyacyl-[acyl-carrier-protein] dehydratase (n-C12:1) | (R)-3-hydroxy-cis-dodec-5-enoyl-[acyl-carrier protein] → H2O + trans-3-cis-5-dodecenoyl-[acyl-carrier protein] | cytosol | 4.2.1.59, 4.2.1.58, 4.2.1.60, 4.2.1.61 | - | -
enoyl-[acyl-carrier-protein] reductase (NADH) (n-C12:1) | H+ + NADH + trans-3-cis-5-dodecenoyl-[acyl-carrier protein] ⇌ NAD + cis-dodec-5-enoyl-[acyl-carrier protein] | cytosol | 1.3.1.9 | NZ_CP042582_1_4193535_4194311 or NZ_CP042582_1_972884_972138 | -
3-oxoacyl-[acyl-carrier-protein] synthase (n-C14:1) | H+ + Malonyl-acyl-carrierprotein- + cis-dodec-5-enoyl-[acyl-carrier protein] → CO2 + ACP + 3-oxo-cis-myristol-7-eoyl-[acyl-carrier protein] | cytosol | 2.3.1.179, 2.3.1.41 | NZ_CP042582_1_1431683_1432903 or NZ_CP042582_1_1912741_1911539 or NZ_CP042582_1_3325721_3324504 or NZ_CP042582_1_3498466_3497210 | -
3-oxoacyl-[acyl-carrier-protein] reductase (n-C14:1) | H+ + NADPH + 3-oxo-cis-myristol-7-eoyl-[acyl-carrier protein] ⇌ NADP + (R)-3-hydroxy-cis-myristol-7-eoyl-[acyl-carrier protein] | cytosol | 1.1.1.100 | NZ_CP042582_1_3499693_3498959 | -
3-hydroxyacyl-[acyl-carrier-protein] dehydratase (n-C14:1) | (R)-3-hydroxy-cis-myristol-7-eoyl-[acyl-carrier protein] → H2O + trans-3-cis-7-myristoleoyl-[acyl-carrier protein] | cytosol | 4.2.1.59, 4.2.1.58, 4.2.1.60, 4.2.1.61 | - | -
enoyl-[acyl-carrier-protein] reductase (NADH) (n-C14:1) | H+ + NADH + trans-3-cis-7-myristoleoyl-[acyl-carrier protein] ⇌ NAD + Tetradecenoyl-ACP | cytosol | 1.3.1.9 | NZ_CP042582_1_4193535_4194311 or NZ_CP042582_1_972884_972138 | -
3-oxoacyl-[acyl-carrier-protein] synthase (n-C16:1) | H+ + Malonyl-acyl-carrierprotein- + Tetradecenoyl-ACP → CO2 + ACP + 3-oxo-cis-palm-9-eoyl-[acyl-carrier protein] | cytosol | 2.3.1.179, 2.3.1.41 | NZ_CP042582_1_1431683_1432903 or NZ_CP042582_1_1912741_1911539 or NZ_CP042582_1_3325721_3324504 or NZ_CP042582_1_3498466_3497210 | -
3-oxoacyl-[acyl-carrier-protein] reductase (n-C16:1) | H+ + NADPH + 3-oxo-cis-palm-9-eoyl-[acyl-carrier protein] ⇌ NADP + (R)-3-hydroxy-cis-palm-9-eoyl-[acyl-carrier protein] | cytosol | 1.1.1.100 | NZ_CP042582_1_3499693_3498959 | -
3-hydroxyacyl-[acyl-carrier-protein] dehydratase (n-C16:1) | (R)-3-hydroxy-cis-palm-9-eoyl-[acyl-carrier protein] → H2O + trans-3-cis-9-palmitoleoyl-[acyl-carrier protein] | cytosol | 4.2.1.59, 4.2.1.58, 4.2.1.60, 4.2.1.61 | - | -
enoyl-[acyl-carrier-protein] reductase (NADH) (n-C16:1) | H+ + NADH + trans-3-cis-9-palmitoleoyl-[acyl-carrier protein] ⇌ NAD + Hexadecenoyl-ACP | cytosol | 1.3.1.9 | NZ_CP042582_1_4193535_4194311 or NZ_CP042582_1_972884_972138 | -
3-oxoacyl-[acyl-carrier-protein] synthase (n-C18:1) | H+ + Malonyl-acyl-carrierprotein- + Hexadecenoyl-ACP → CO2 + ACP + 3-oxo-cis-vacc-11-enoyl-[acyl-carrier protein] | cytosol | 2.3.1.179, 2.3.1.41 | NZ_CP042582_1_1431683_1432903 or NZ_CP042582_1_1912741_1911539 or NZ_CP042582_1_3325721_3324504 or NZ_CP042582_1_3498466_3497210 | -
3-oxoacyl-[acyl-carrier-protein] reductase (n-C18:1) | H+ + NADPH + 3-oxo-cis-vacc-11-enoyl-[acyl-carrier protein] ⇌ NADP + (R)-3-hydroxy-cis-vacc-11-enoyl-[acyl-carrier protein] | cytosol | 1.1.1.100 | NZ_CP042582_1_3499693_3498959 | -
3-hydroxyacyl-[acyl-carrier-protein] dehydratase (n-C18:1) | (R)-3-hydroxy-cis-vacc-11-enoyl-[acyl-carrier protein] → H2O + trans-3-cis-11-vacceoyl-[acyl-carrier protein] | cytosol | 4.2.1.59, 4.2.1.58, 4.2.1.60, 4.2.1.61 | - | -
enoyl-[acyl-carrier-protein] reductase (NADH) (n-C18:1) | H+ + NADH + trans-3-cis-11-vacceoyl-[acyl-carrier protein] ⇌ NAD + Octadecenoyl-ACP | cytosol | 1.3.1.9 | NZ_CP042582_1_4193535_4194311 or NZ_CP042582_1_972884_972138 | -
beta-ketoacyl-ACP synthase (2) | H+ + Acetyl-CoA + Malonyl-acyl-carrierprotein- → CO2 + CoA + Acetoacetyl-ACP | cytosol | 2.3.1.180 | NZ_CP042582_1_3019365_3018400 | -
b-ketoacyl synthetase (Iso-C14:0) | 12 H+ + 8 NADPH + 4 Malonyl-acyl-carrierprotein- + Iso-C6:0 ACP → 4 H2O + 4 CO2 + 8 NADP + 4 ACP + Iso-C14:0 ACP | cytosol | 2.3.1.179, 2.3.1.41 | NZ_CP042582_1_1431683_1432903 or NZ_CP042582_1_1912741_1911539 or NZ_CP042582_1_3325721_3324504 or NZ_CP042582_1_3498466_3497210 | -
b-ketoacyl synthetase (Iso-C15:0) | 12 H+ + 8 NADPH + 4 Malonyl-acyl-carrierprotein- + Iso-C7:0 ACP → 4 H2O + 4 CO2 + 8 NADP + 4 ACP + iso-C15:0 ACP | cytosol | 2.3.1.179, 2.3.1.41 | NZ_CP042582_1_1431683_1432903 or NZ_CP042582_1_1912741_1911539 or NZ_CP042582_1_3325721_3324504 or NZ_CP042582_1_3498466_3497210 | -
b-ketoacyl synthetase (C15:0) | 15 H+ + 10 NADPH + 5 Malonyl-acyl-carrierprotein- + Fatty Acid (n-C5:0 ACP) → 5 H2O + 5 CO2 + 10 NADP + 5 ACP + pentadecanoyl-ACP (n-C15:0ACP) | cytosol | 2.3.1.179, 2.3.1.41 | NZ_CP042582_1_1431683_1432903 or NZ_CP042582_1_1912741_1911539 or NZ_CP042582_1_3325721_3324504 or NZ_CP042582_1_3498466_3497210 | -
b-ketoacyl synthetase (Iso-C16:0) | 15 H+ + 10 NADPH + 5 Malonyl-acyl-carrierprotein- + Iso-C6:0 ACP → 5 H2O + 5 CO2 + 10 NADP + 5 ACP + Iso-C16:0 ACP | cytosol | 2.3.1.179, 2.3.1.41 | NZ_CP042582_1_1431683_1432903 or NZ_CP042582_1_1912741_1911539 or NZ_CP042582_1_3325721_3324504 or NZ_CP042582_1_3498466_3497210 | -
b-ketoacyl synthetase (C17:0) | 18 H+ + 12 NADPH + 6 Malonyl-acyl-carrierprotein- + Fatty Acid (n-C5:0 ACP) → 6 H2O + 6 CO2 + 12 NADP + 6 ACP + heptadecanoyl-ACP (n-C17:0ACP) | cytosol | 2.3.1.179, 2.3.1.41 | NZ_CP042582_1_1431683_1432903 or NZ_CP042582_1_1912741_1911539 or NZ_CP042582_1_3325721_3324504 or NZ_CP042582_1_3498466_3497210 | -
MALONYL-ACPDECARBOX-RXN | H+ + Malonyl-acyl-carrierprotein- → CO2 + Acetyl-ACP | cytosol | 2.3.1.179, 2.3.1.41 | NZ_CP042582_1_1431683_1432903 or NZ_CP042582_1_1912741_1911539 or NZ_CP042582_1_3325721_3324504 or NZ_CP042582_1_3498466_3497210 | -